A KEGG organism pathway
Organism: Blautia producta DSM 935 (Prokaryotes > Bacteria > Clostridia > Blautia)
Derived from the reference map by orthology, which does not show that the pathway is active here.

Genes
- htpG (BLCOC_23960): molecular chaperone HtpG [K04079]

Name of this pathway: Protein processing in endoplasmic reticulum - Blautia producta DSM 935
KEGG pathway bcoc04141
Class: Genetic Information Processing > Folding, sorting and degradation
